Target: Pdcd2l
Organism: Mus musculus (translated from human by orthology)
Evidence: text mining, prediction, high-throughput screens or automatic expansion of pathway diagrams; not curated as such by hand
Identifier: Q8C5N5
Protein name: uS5 assembly chaperone PDCD2L

Text-mined or predicted regulation:
1. Transcription factors without a cited paper, each regulates transcription of Pdcd2l: E2f4, Egr1, Ets1, Tfap2c [PAZAR, DoRothEA confidence D]